Phenylalanine, tyrosine and tryptophan biosynthesis - Paracoccus liaowanqingii
KEGG pathway plia00400
Organism: Paracoccus liaowanqingii (Prokaryotes > Bacteria > Alphaproteobacteria > Paracoccus)
Derived from the reference map by orthology, which does not show that the pathway is active here.
Only part of this genome's gene assignments is listed here.
Class: Metabolism > Amino acid metabolism

Shikimate pathway, phosphoenolpyruvate + erythrose-4P => chorismate (module M00022, complete in this genome):
1) Phosphoenolpyruvate + D-Erythrose 4-phosphate => 2-Dehydro-3-deoxy-D-arabino-heptonate 7-phosphate. Phosphoenolpyruvate + D-Erythrose 4-phosphate + H2O <=> 2-Dehydro-3-deoxy-D-arabino-heptonate 7-phosphate + Orthophosphate (R01826, EC 2.5.1.54). Catalysed by 3-deoxy-7-phosphoheptulonate synthase: E4191_08590.
2) 2-Dehydro-3-deoxy-D-arabino-heptonate 7-phosphate => 3-Dehydroquinate. 2-Dehydro-3-deoxy-D-arabino-heptonate 7-phosphate <=> 3-Dehydroquinate + Orthophosphate (R03083, EC 4.2.3.4). Catalysed by 3-dehydroquinate synthase: E4191_08550.
3) 3-Dehydroquinate <=> 3-Dehydroshikimate. 3-Dehydroquinate <=> 3-Dehydroshikimate + H2O (R03084, EC 4.2.1.10). Catalysed by 3-dehydroquinate dehydratase II: aroQ (E4191_00955), E4191_19150.
4) 3-Dehydroshikimate <=> Shikimate. Shikimate + NADP+ <=> 3-Dehydroshikimate + NADPH + H+ (R02413, EC 1.1.1.25). Catalysed by shikimate dehydrogenase: E4191_14960.
5) Shikimate => Shikimate 3-phosphate. ATP + Shikimate <=> ADP + Shikimate 3-phosphate (R02412, EC 2.7.1.71). Catalysed by shikimate kinase: E4191_08555.
6) Shikimate 3-phosphate <=> 5-O-(1-Carboxyvinyl)-3-phosphoshikimate. Phosphoenolpyruvate + Shikimate 3-phosphate <=> Orthophosphate + 5-O-(1-Carboxyvinyl)-3-phosphoshikimate (R03460, EC 2.5.1.19). Catalysed by 3-phosphoshikimate 1-carboxyvinyltransferase: aroA (E4191_06840).
7) 5-O-(1-Carboxyvinyl)-3-phosphoshikimate => Chorismate. 5-O-(1-Carboxyvinyl)-3-phosphoshikimate <=> Chorismate + Orthophosphate (R01714, EC 4.2.3.5). Catalysed by chorismate synthase: aroC (E4191_14685).

Tryptophan biosynthesis, chorismate => tryptophan (module M00023, complete in this genome):
1) Chorismate => Anthranilate. Chorismate + Ammonia <=> Anthranilate + Pyruvate + H2O (R00985, EC 4.1.3.27). Catalysed by anthranilate synthase component I: E4191_06945; anthranilate synthase component II: E4191_06925. Alternatively: Chorismate + L-Glutamine <=> Anthranilate + Pyruvate + L-Glutamate (R00986, EC 4.1.3.27). Catalysed by anthranilate synthase component I: E4191_06945; anthranilate synthase component II: E4191_06925.
2) Anthranilate <=> N-(5-Phospho-D-ribosyl)anthranilate. N-(5-Phospho-D-ribosyl)anthranilate + Diphosphate <=> Anthranilate + 5-Phospho-alpha-D-ribose 1-diphosphate (R01073, EC 2.4.2.18). Catalysed by anthranilate phosphoribosyltransferase: trpD (E4191_06920).
3) N-(5-Phospho-D-ribosyl)anthranilate <=> 1-(2-Carboxyphenylamino)-1-deoxy-D-ribulose 5-phosphate (R03509, EC 5.3.1.24). Catalysed by phosphoribosylanthranilate isomerase: E4191_06495.
4) 1-(2-Carboxyphenylamino)-1-deoxy-D-ribulose 5-phosphate <=> Indoleglycerol phosphate. 1-(2-Carboxyphenylamino)-1-deoxy-D-ribulose 5-phosphate <=> Indoleglycerol phosphate + CO2 + H2O (R03508, EC 4.1.1.48). Catalysed by indole-3-glycerol phosphate synthase: trpC (E4191_06910).
5) Indoleglycerol phosphate <=> L-Tryptophan. L-Serine + Indoleglycerol phosphate <=> L-Tryptophan + D-Glyceraldehyde 3-phosphate + H2O (R02722, EC 4.2.1.20). Catalysed by tryptophan synthase alpha chain: E4191_06690; tryptophan synthase beta chain: trpB (E4191_04730).

Phenylalanine biosynthesis, chorismate => phenylpyruvate => phenylalanine (module M00024, partly present):
1) Chorismate <=> Prephenate (R01715, EC 5.4.99.5). Catalysed by chorismate mutase: E4191_03325.
2) Prephenate => Phenylpyruvate. Prephenate <=> Phenylpyruvate + H2O + CO2 (R01373, EC 4.2.1.51). Catalysed by prephenate dehydratase: E4191_09230.
3) Phenylpyruvate <=> L-Phenylalanine. L-Phenylalanine + 2-Oxoglutarate <=> Phenylpyruvate + L-Glutamate (R00694, EC 2.6.1.1, 2.6.1.9). Catalysed by aspartate aminotransferase: E4191_04355; aspartate aminotransferase: E4191_01710; histidinol-phosphate aminotransferase: E4191_13925.

Further reactions:
Prephenate <=> 3-(4-Hydroxyphenyl)pyruvate. Prephenate + NAD+ <=> 3-(4-Hydroxyphenyl)pyruvate + CO2 + NADH + H+ (R01728, EC 1.3.1.12). Catalysed by cyclohexadieny/prephenate dehydrogenase: E4191_11220.
3-(4-Hydroxyphenyl)pyruvate <=> L-Tyrosine. L-Tyrosine + 2-Oxoglutarate <=> 3-(4-Hydroxyphenyl)pyruvate + L-Glutamate (R00734, EC 2.6.1.1, 2.6.1.9). Catalysed by aspartate aminotransferase: E4191_04355; aspartate aminotransferase: E4191_01710; histidinol-phosphate aminotransferase: E4191_13925.
L-Arogenate => L-Tyrosine. L-Arogenate + NAD+ <=> L-Tyrosine + CO2 + NADH + H+ (R00732, EC 1.3.1.43). Catalysed by cyclohexadieny/prephenate dehydrogenase: E4191_11220.
L-Arogenate => L-Phenylalanine. L-Arogenate <=> L-Phenylalanine + H2O + CO2 (R00691, EC 4.2.1.51). Catalysed by prephenate dehydratase: E4191_09230.
3-Dehydroshikimate => 3,4-Dihydroxybenzoate. 3-Dehydroshikimate <=> 3,4-Dihydroxybenzoate + H2O (R01627, EC 4.2.1.118). Catalysed by 3-dehydroshikimate dehydratase: E4191_19210.
Shikimate <=> 3-Dehydroshikimate. Shikimate + NAD+ <=> 3-Dehydroshikimate + NADH + H+ (R06847, EC 1.1.1.24). Catalysed by quinate/shikimate dehydrogenase (NAD+): E4191_19215.
Indoleglycerol phosphate <=> Indole. Indoleglycerol phosphate <=> Indole + D-Glyceraldehyde 3-phosphate (R02340, EC 4.2.1.20). Catalysed by tryptophan synthase alpha chain: E4191_06690; tryptophan synthase beta chain: trpB.
Indole => L-Tryptophan. L-Serine + Indole <=> L-Tryptophan + H2O (R00674, EC 4.2.1.20). Catalysed by tryptophan synthase alpha chain: E4191_06690; tryptophan synthase beta chain: trpB.
Quinate <=> 3-Dehydroquinate. Quinate + NAD+ <=> 3-Dehydroquinate + NADH + H+ (R01872, EC 1.1.1.24). Catalysed by quinate/shikimate dehydrogenase (NAD+): E4191_19215.

Modules complete in this genome:
Shikimate pathway, phosphoenolpyruvate + erythrose-4P => chorismate (M00022)
Tryptophan biosynthesis, chorismate => tryptophan (M00023)
